One subsystem of EMBL GEMs Flavobacterium fontis DSM 25660, a genome-scale metabolic model of Flavobacterium fontis DSM 25660: 100 reactions and 30 genes.
The model file names no subsystems; reactions are grouped by the subsystem or pathway that their identifiers have in BiGG, VMH, KEGG or MetaCyc, so a group may be only a fragment of its pathway.

- Acetoacetyl-ACP + H+ + NADPH <-> (3R)-3-Hydroxyacyl-[acyl-carrier protein] + NADP+ in the cytosol. 3-oxoacyl-[acyl-carrier-protein] reductase (n-C4:0) (EC 1.1.1.100), encoded by WP_073362273.1 or WP_073364682.1.
- (3R)-3-Hydroxyacyl-[acyl-carrier protein] -> But-2-enoyl-[acyl-carrier protein] + H2O in the cytosol. 3-hydroxyacyl-[acyl-carrier-protein] dehydratase (n-C4:0) (EC 4.2.1.58), no gene assigned.
- But-2-enoyl-[acyl-carrier protein] + H+ + NADPH -> Butyryl-ACP (n-C4:0ACP) + NADP+ in the cytosol. Enoyl-[acyl-carrier-protein] reductase (NADPH) (n-C4:0) (EC 2.3.1.86), no gene assigned.
- Butyryl-ACP (n-C4:0ACP) + H+ + Malonyl-[acyl-carrier protein] -> 3-Oxohexanoyl-[acyl-carrier protein] + Acyl carrier protein + CO2 in the cytosol. 3-oxoacyl-[acyl-carrier-protein] synthase (n-C6:0) (EC 2.3.1.86), encoded by WP_073361892.1 or WP_073362061.1.
- 3-Oxohexanoyl-[acyl-carrier protein] + H+ + NADPH <-> (R)-3-Hydroxyhexanoyl-[acyl-carrier protein] + NADP+ in the cytosol. 3-oxoacyl-[acyl-carrier-protein] reductase (n-C6:0) (EC 2.3.1.86), encoded by WP_073362273.1 or WP_073364682.1.
- (R)-3-Hydroxyhexanoyl-[acyl-carrier protein] -> H2O + Trans-Hex-2-enoyl-[acyl-carrier protein] in the cytosol. 3-hydroxyacyl-[acyl-carrier-protein] dehydratase (n-C6:0) (EC 4.2.1.59), no gene assigned.
- H+ + NADPH + Trans-Hex-2-enoyl-[acyl-carrier protein] -> Hexanoyl-ACP (n-C6:0ACP) + NADP+ in the cytosol. Enoyl-[acyl-carrier-protein] reductase (NADPH) (n-C6:0) (EC 2.3.1.86), no gene assigned.
- H+ + Hexanoyl-ACP (n-C6:0ACP) + Malonyl-[acyl-carrier protein] -> 3-Oxooctanoyl-[acyl-carrier protein] + Acyl carrier protein + CO2 in the cytosol. 3-oxoacyl-[acyl-carrier-protein] synthase (n-C8:0) (EC 2.3.1.86), encoded by WP_073361892.1 or WP_073362061.1.
- 3-Oxooctanoyl-[acyl-carrier protein] + H+ + NADPH <-> (R)-3-Hydroxyoctanoyl-[acyl-carrier protein] + NADP+ in the cytosol. 3-oxoacyl-[acyl-carrier-protein] reductase (n-C8:0) (EC 2.3.1.86), encoded by WP_073362273.1 or WP_073364682.1.
- Acyl carrier protein + ATP + Tetradecanoate (n-C14:0) -> AMP + Myristoyl-ACP (n-C14:0ACP) + Diphosphate in the cytosol. Acyl-[acyl-carrier-protein] synthetase (n-C14:0) (EC 6.2.1.20), no gene assigned.
- H+ + Malonyl-[acyl-carrier protein] + Myristoyl-ACP (n-C14:0ACP) -> 3-Oxohexadecanoyl-[acyl-carrier protein] + Acyl carrier protein + CO2 in the cytosol. 3-oxoacyl-[acyl-carrier-protein] synthase (n-C16:0) (EC 2.3.1.86), encoded by WP_073361892.1 or WP_073362061.1.
- 3-Oxohexadecanoyl-[acyl-carrier protein] + H+ + NADPH <-> R-3-hydroxypalmitoyl-[acyl-carrier protein] + NADP+ in the cytosol. 3-oxoacyl-[acyl-carrier-protein] reductase (n-C16:0) (EC 2.3.1.86), encoded by WP_073362273.1 or WP_073364682.1.
- R-3-hydroxypalmitoyl-[acyl-carrier protein] -> H2O + Trans-Hexadec-2-enoyl-[acyl-carrier protein] in the cytosol. 3-hydroxyacyl-[acyl-carrier-protein] dehydratase (n-C16:0) (EC 4.2.1.59), no gene assigned.
- H+ + NADPH + Trans-Hexadec-2-enoyl-[acyl-carrier protein] -> NADP+ + Palmitoyl-ACP (n-C16:0ACP) in the cytosol. Enoyl-[acyl-carrier-protein] reductase (NADPH) (n-C16:0) (EC 1.3.1.10), no gene assigned.
- H+ + Malonyl-[acyl-carrier protein] + Palmitoyl-ACP (n-C16:0ACP) -> 3-Oxooctadecanoyl-[acyl-carrier protein] + Acyl carrier protein + CO2 in the cytosol. 3-oxoacyl-[acyl-carrier-protein] synthase (n-C18:0) (EC 2.3.1.41), encoded by WP_073361892.1 or WP_073362061.1.
- 3-Oxooctadecanoyl-[acyl-carrier protein] + H+ + NADPH <-> (R)-3-Hydroxyoctadecanoyl-[acyl-carrier protein] + NADP+ in the cytosol. 3-oxoacyl-[acyl-carrier-protein] reductase (n-C18:0) (EC 1.1.1.100), encoded by WP_073362273.1 or WP_073364682.1.
- (R)-3-Hydroxyoctadecanoyl-[acyl-carrier protein] -> H2O + Trans-octadec-2-enoyl-[acyl-carrier protein] in the cytosol. 3-hydroxyacyl-[acyl-carrier-protein] dehydratase (n-C18:0) (EC 4.2.1.61), no gene assigned.
- H+ + NADH + Trans-octadec-2-enoyl-[acyl-carrier protein] -> NAD+ + Octadecanoyl-ACP (n-C18:0ACP) in the cytosol. Enoyl-[acyl-carrier-protein] reductase (NADH) (n-C18:0) (EC 1.3.1.9), no gene assigned.
- Acyl carrier protein + ATP + Tetradecenoate (n-C14:1) -> AMP + Diphosphate + Cis-tetradec-7-enoyl-[acyl-carrier protein] (n-C14:1) in the cytosol. Acyl-[acyl-carrier-protein] synthetase  (n-C14:1) (EC 6.2.1.20), no gene assigned.
- H+ + Malonyl-[acyl-carrier protein] + Cis-tetradec-7-enoyl-[acyl-carrier protein] (n-C14:1) -> 3-oxo-cis-palm-9-eoyl-[acyl-carrier protein] + Acyl carrier protein + CO2 in the cytosol. 3-oxoacyl-[acyl-carrier-protein] synthase (n-C16:1) (EC 2.3.1.41), encoded by WP_073361892.1 or WP_073362061.1.
- 3-oxo-cis-palm-9-eoyl-[acyl-carrier protein] + H+ + NADPH -> (R)-3-hydroxy-cis-palm-9-eoyl-[acyl-carrier protein] + NADP+ in the cytosol. 3-oxoacyl-[acyl-carrier-protein] reductase (n-C16:1) (EC 1.1.1.100), encoded by WP_073362273.1 or WP_073364682.1.
- (R)-3-hydroxy-cis-palm-9-eoyl-[acyl-carrier protein] -> H2O + Trans-3-cis-9-palmitoleoyl-[acyl-carrier protein] in the cytosol. 3-hydroxyacyl-[acyl-carrier-protein] dehydratase (n-C16:1) (EC 4.2.1.61), no gene assigned.
- H+ + NADPH + Trans-3-cis-9-palmitoleoyl-[acyl-carrier protein] -> Cis-hexadec-9-enoyl-[acyl-carrier protein] (n-C16:1) + NADP+ in the cytosol. Enoyl-[acyl-carrier-protein] reductase (NADPH) (n-C16:1) (EC 1.3.1.10), no gene assigned.
- H+ + Cis-hexadec-9-enoyl-[acyl-carrier protein] (n-C16:1) + Malonyl-[acyl-carrier protein] -> 3-oxo-cis-vacc-11-enoyl-[acyl-carrier protein] + Acyl carrier protein + CO2 in the cytosol. 3-oxoacyl-[acyl-carrier-protein] synthase (n-C18:1) (EC 2.3.1.179), encoded by WP_073361892.1 or WP_073362061.1.
- 3-oxo-cis-vacc-11-enoyl-[acyl-carrier protein] + H+ + NADPH -> (R)-3-hydroxy-cis-vacc-11-enoyl-[acyl-carrier protein] + NADP+ in the cytosol. 3-oxoacyl-[acyl-carrier-protein] reductase (n-C18:1) (EC 1.1.1.100), encoded by WP_073362273.1 or WP_073364682.1.
- (R)-3-hydroxy-cis-vacc-11-enoyl-[acyl-carrier protein] -> H2O + Trans-3-cis-11-vacceoyl-[acyl-carrier protein] in the cytosol. 3-hydroxyacyl-[acyl-carrier-protein] dehydratase (n-C18:1) (EC 4.2.1.61), no gene assigned.
- H+ + NADPH + Trans-3-cis-11-vacceoyl-[acyl-carrier protein] -> NADP+ + Cis-octadec-11-enoyl-[acyl-carrier protein] (n-C18:1) in the cytosol. Enoyl-[acyl-carrier-protein] reductase (NADPH) (n-C18:1) (EC 1.3.1.10), no gene assigned.
- Acyl carrier protein + ATP + Hexadecanoate (n-C16:0) -> AMP + Palmitoyl-ACP (n-C16:0ACP) + Diphosphate in the cytosol. Acyl-[acyl-carrier-protein] synthetase  (n-C16:0) (EC 6.2.1.20), no gene assigned.
- H2O + Palmitoyl-ACP (n-C16:0ACP) -> Acyl carrier protein + H+ + Hexadecanoate (n-C16:0) in the cytosol. Fatty-acyl-ACP hydrolase (EC 3.1.2.14), encoded by WP_073362528.1.
- Acyl carrier protein + ATP + Hexadecenoate (n-C16:1) -> AMP + Cis-hexadec-9-enoyl-[acyl-carrier protein] (n-C16:1) + Diphosphate in the cytosol. Acyl-[acyl-carrier-protein] synthetase  (n-C16:1), no gene assigned.
- H2O + Cis-hexadec-9-enoyl-[acyl-carrier protein] (n-C16:1) -> Acyl carrier protein + H+ + Hexadecenoate (n-C16:1) in the cytosol. Fatty-acyl-ACP hydrolase (EC 3.1.2.14), encoded by WP_073362528.1.
- Acyl carrier protein + ATP + Octadecenoate (n-C18:1) -> AMP + Cis-octadec-11-enoyl-[acyl-carrier protein] (n-C18:1) + Diphosphate in the cytosol. Acyl-[acyl-carrier-protein] synthetase  (n-C18:1), no gene assigned.
- Acyl carrier protein + ATP + Octadecanoate (n-C18:0) -> AMP + Octadecanoyl-ACP (n-C18:0ACP) + Diphosphate in the cytosol. Acyl-[acyl-carrier-protein] synthetase  (n-C18:0) (EC 6.2.1.20), no gene assigned.
- Acyl carrier protein + ATP + Decanoate (n-C10:0) -> AMP + Decanoyl-ACP (n-C10:0ACP) + Diphosphate in the cytosol. Acyl-[acyl-carrier-protein] synthetase  (n-C10:0) (EC 6.2.1.20), no gene assigned.
- Decanoyl-ACP (n-C10:0ACP) + H+ + Malonyl-[acyl-carrier protein] -> 3-Oxododecanoyl-[acyl-carrier protein] + Acyl carrier protein + CO2 in the cytosol. 3-oxoacyl-[acyl-carrier-protein] synthase (n-C12:0) (EC 2.3.1.86), encoded by WP_073361892.1 or WP_073362061.1.
- 3-Oxododecanoyl-[acyl-carrier protein] + H+ + NADPH <-> (R)-3-Hydroxydodecanoyl-[acyl-carrier protein] + NADP+ in the cytosol. 3-oxoacyl-[acyl-carrier-protein] reductase (n-C12:0) (EC 2.3.1.86), encoded by WP_073362273.1 or WP_073364682.1.
- (R)-3-Hydroxydodecanoyl-[acyl-carrier protein] -> H2O + Trans-Dodec-2-enoyl-[acyl-carrier protein] in the cytosol. 3-hydroxyacyl-[acyl-carrier-protein] dehydratase (n-C12:0) (EC 4.2.1.59), no gene assigned.
- H+ + NADPH + Trans-Dodec-2-enoyl-[acyl-carrier protein] -> Dodecanoyl-ACP (n-C12:0ACP) + NADP+ in the cytosol. Enoyl-[acyl-carrier-protein] reductase (NADPH) (n-C12:0) (EC 2.3.1.86), no gene assigned.
- Dodecanoyl-ACP (n-C12:0ACP) + H+ + Malonyl-[acyl-carrier protein] -> 3-Oxotetradecanoyl-[acyl-carrier protein] + Acyl carrier protein + CO2 in the cytosol. 3-oxoacyl-[acyl-carrier-protein] synthase (n-C14:0) (EC 2.3.1.86), encoded by WP_073361892.1 or WP_073362061.1.
- 3-Oxotetradecanoyl-[acyl-carrier protein] + H+ + NADPH <-> (R)-3-Hydroxytetradecanoyl-[acyl-carrier protein] + NADP+ in the cytosol. 3-oxoacyl-[acyl-carrier-protein] reductase (n-C14:0) (EC 2.3.1.86), encoded by WP_073362273.1 or WP_073364682.1.
- Acyl carrier protein + ATP + Octanoate (n-C8:0) -> AMP + Octanoyl-ACP (n-C8:0ACP) + Diphosphate in the cytosol. Acyl-[acyl-carrier-protein] synthetase  (n-C8:0) (EC 6.2.1.), no gene assigned.
- H+ + Malonyl-[acyl-carrier protein] + Octanoyl-ACP (n-C8:0ACP) -> 3-Oxodecanoyl-[acyl-carrier protein] + Acyl carrier protein + CO2 in the cytosol. 3-oxoacyl-[acyl-carrier-protein] synthase (n-C10:0) (EC 2.3.1.86), encoded by WP_073361892.1 or WP_073362061.1.
- 3-Oxodecanoyl-[acyl-carrier protein] + H+ + NADPH <-> (R)-3-Hydroxydecanoyl-[acyl-carrier protein] + NADP+ in the cytosol. 3-oxoacyl-[acyl-carrier-protein] reductase (n-C10:0) (EC 2.3.1.86), encoded by WP_073362273.1 or WP_073364682.1.
- (R)-3-Hydroxydecanoyl-[acyl-carrier protein] -> H2O + Trans-Dec-2-enoyl-[acyl-carrier protein] in the cytosol. 3-hydroxyacyl-[acyl-carrier-protein] dehydratase (n-C10:0) (EC 4.2.1.59), no gene assigned.
- Trans-Dec-2-enoyl-[acyl-carrier protein] <-> Cis-dec-3-enoyl-[acyl-carrier protein] (n-C10:1) in the cytosol. Trans-2-decenoyl-ACP isomerase, no gene assigned.
- Cis-dec-3-enoyl-[acyl-carrier protein] (n-C10:1) + H+ + Malonyl-[acyl-carrier protein] -> 3-oxo-cis-dodec-5-enoyl-[acyl-carrier protein] + Acyl carrier protein + CO2 in the cytosol. 3-oxoacyl-[acyl-carrier-protein] synthase (n-C12:1) (EC 2.3.1.41), encoded by WP_073361892.1 or WP_073362061.1.
- 3-oxo-cis-dodec-5-enoyl-[acyl-carrier protein] + H+ + NADPH -> (R)-3-hydroxy-cis-dodec-5-enoyl-[acyl-carrier protein] + NADP+ in the cytosol. 3-oxoacyl-[acyl-carrier-protein] reductase (n-C12:1) (EC 1.1.1.100), encoded by WP_073362273.1 or WP_073364682.1.
- (R)-3-hydroxy-cis-dodec-5-enoyl-[acyl-carrier protein] -> H2O + Trans-3-cis-5-dodecenoyl-[acyl-carrier protein] in the cytosol. 3-hydroxyacyl-[acyl-carrier-protein] dehydratase (n-C12:1) (EC 4.2.1.61), no gene assigned.
- H+ + NADPH + Trans-3-cis-5-dodecenoyl-[acyl-carrier protein] -> Cis-dodec-5-enoyl-[acyl-carrier protein] (n-C12:1) + NADP+ in the cytosol. Enoyl-[acyl-carrier-protein] reductase (NADPH) (n-C12:1) (EC 1.3.1.10), no gene assigned.
- Cis-dodec-5-enoyl-[acyl-carrier protein] (n-C12:1) + H+ + Malonyl-[acyl-carrier protein] -> 3-oxo-cis-myristol-7-eoyl-[acyl-carrier protein] + Acyl carrier protein + CO2 in the cytosol. 3-oxoacyl-[acyl-carrier-protein] synthase (n-C14:1) (EC 2.3.1.41), encoded by WP_073361892.1 or WP_073362061.1.
- 3-oxo-cis-myristol-7-eoyl-[acyl-carrier protein] + H+ + NADPH -> (R)-3-hydroxy-cis-myristol-7-eoyl-[acyl-carrier protein] + NADP+ in the cytosol. 3-oxoacyl-[acyl-carrier-protein] reductase (n-C14:1) (EC 1.1.1.100), encoded by WP_073362273.1 or WP_073364682.1.
- (R)-3-hydroxy-cis-myristol-7-eoyl-[acyl-carrier protein] -> H2O + Trans-3-cis-7-myristoleoyl-[acyl-carrier protein] in the cytosol. 3-hydroxyacyl-[acyl-carrier-protein] dehydratase (n-C14:1) (EC 4.2.1.61), no gene assigned.
- H+ + NADH + Trans-3-cis-7-myristoleoyl-[acyl-carrier protein] -> NAD+ + Cis-tetradec-7-enoyl-[acyl-carrier protein] (n-C14:1) in the cytosol. Enoyl-[acyl-carrier-protein] reductase (NADH) (n-C14:1) (EC 1.3.1.9), no gene assigned.
- H2O + Octanoyl-ACP (n-C8:0ACP) -> Acyl carrier protein + H+ + Octanoate (n-C8:0) in the cytosol. Fatty-acyl-ACP hydrolase (EC 3.1.2.21), encoded by WP_073362528.1.
- Decanoyl-ACP (n-C10:0ACP) + H2O -> Acyl carrier protein + Decanoate (n-C10:0) + H+ in the cytosol. Fatty-acyl-ACP hydrolase (EC 3.1.2.21), encoded by WP_073362528.1.
- H2O + Myristoyl-ACP (n-C14:0ACP) -> Acyl carrier protein + H+ + Tetradecanoate (n-C14:0) in the cytosol. Fatty-acyl-ACP hydrolase (EC 3.1.2.14), encoded by WP_073362528.1.
- 2 D-Alanine + ATP <-> ADP + D-Alanyl-D-alanine + H+ + Phosphate in the cytosol. D-alanine-D-alanine ligase (reversible) (EC 6.3.2.4), encoded by WP_073363081.1 or WP_073364746.1.
- D-Alanyl-D-alanine + ATP + UDP-N-acetylmuramoyl-L-alanyl-D-gamma-glutamyl-meso-2,6-diaminopimelate -> ADP + H+ + Phosphate + UDP-N-acetylmuramoyl-L-alanyl-D-glutamyl-meso-2,6-diaminopimeloyl-D-alanyl-D-alanine in the cytosol. UDP-N-acetylmuramoyl-L-alanyl-D-glutamyl-meso-2,6-diaminopimeloyl-D-alanyl-D-alanine synthetase (EC 6.3.2.10), encoded by WP_073364102.1.
- Undecaprenyl phosphate + UDP-N-acetylmuramoyl-L-alanyl-D-glutamyl-meso-2,6-diaminopimeloyl-D-alanyl-D-alanine -> Undecaprenyl-diphospho-N-acetylmuramoyl-L-alanyl-D-glutamyl-meso-2,6-diaminopimeloyl-D-alanyl-D-alanine + UMP in the cytosol. Phospho-N-acetylmuramoyl-pentapeptide-transferase (meso-2,6-diaminopimelate) (EC 2.7.8.13), encoded by WP_073363073.1.
- UDP-N-acetyl-D-glucosamine + Undecaprenyl-diphospho-N-acetylmuramoyl-L-alanyl-D-glutamyl-meso-2,6-diaminopimeloyl-D-alanyl-D-alanine -> H+ + Undecaprenyl-diphospho-N-acetylmuramoyl-(N-acetylglucosamine)-L-ala-D-glu-meso-2,6-diaminopimeloyl-D-ala-D-ala + UDP in the cytosol. UDP-N-acetylglucosamine-N-acetylmuramyl-(pentapeptide)pyrophosphoryl-undecaprenol N-acetylglucosamine transferase (EC 2.4.1.227), encoded by WP_073363078.1.
- Decanoyl-CoA (n-C10:0CoA) + H2O -> CoA + Decanoate (n-C10:0) + H+ in the cytosol. Fatty-acid-CoA thioesterase (decanoate) (EC 3.1.2.2), no gene assigned.
- H2O + Palmitoyl-CoA (n-C16:0CoA) -> CoA + H+ + Hexadecanoate (n-C16:0) in the cytosol. Fatty-acid-CoA thioesterase (hexadecanoate) (EC 3.1.2.22), encoded by WP_073360346.1.
- H2O + Stearoyl-CoA (n-C18:0CoA) -> CoA + H+ + Octadecanoate (n-C18:0) in the cytosol. Fatty-acid-CoA thioesterase (octadecanoate) (EC 3.1.2.2), no gene assigned.
- H2O + Octadecenoyl-CoA (n-C18:1CoA) -> CoA + H+ + Octadecenoate (n-C18:1) in the cytosol. Fatty-acid-CoA thioesterase (octadecenoate), no gene assigned.
- H2O + Hexanoyl-CoA (n-C6:0CoA) -> CoA + H+ + Hexanoate (n-C6:0) in the cytosol. Fatty-acid-CoA thioesterase (hexanoate), no gene assigned.
- H2O + Octanoyl-CoA (n-C8:0CoA) -> CoA + H+ + Octanoate (n-C8:0) in the cytosol. Fatty-acid-CoA thioesterase (octanoate), no gene assigned.
- ATP [cytosol] + CoA [cytosol] + H+ [periplasm] + Tetradecanoate (n-C14:0) [periplasm] -> AMP [cytosol] + H+ [cytosol] + Diphosphate [cytosol] + Tetradecanoyl-CoA (n-C14:0CoA) [cytosol]. Fatty-acid-CoA ligase (tetradecanoate transport via vectoral Co-A coupling), no gene assigned.
- H2O + Tetradecanoyl-CoA (n-C14:0CoA) -> CoA + H+ + Tetradecanoate (n-C14:0) in the cytosol. Fatty-acid-CoA thioesterase (tetradecanoate) (EC 3.1.2.2), encoded by WP_073360346.1.
- ATP [cytosol] + CoA [cytosol] + H+ [periplasm] + Tetradecenoate (n-C14:1) [periplasm] -> AMP [cytosol] + H+ [cytosol] + Diphosphate [cytosol] + Tetradecenoyl-CoA (n-C14:1CoA) [cytosol]. Fatty-acid-CoA ligase (tetradecenoate transport via vectoral Co-A coupling), no gene assigned.
- H2O + Tetradecenoyl-CoA (n-C14:1CoA) -> CoA + H+ + Tetradecenoate (n-C14:1) in the cytosol. Fatty-acid-CoA thioesterase (tetradecenoate), no gene assigned.
- ATP [cytosol] + CoA [cytosol] + H+ [periplasm] + Hexadecenoate (n-C16:1) [periplasm] -> AMP [cytosol] + H+ [cytosol] + Hexadecenoyl-CoA (n-C16:1CoA) [cytosol] + Diphosphate [cytosol]. Fatty-acid-CoA ligase (hexadecenoate transport via vectoral Co-A coupling), no gene assigned.
- H2O + Hexadecenoyl-CoA (n-C16:1CoA) -> CoA + H+ + Hexadecenoate (n-C16:1) in the cytosol. Fatty-acid-CoA thioesterase (hexadecenoate), encoded by WP_073360346.1.
- Acetyl-CoA + D-Glucosamine 1-phosphate -> N-Acetyl-D-glucosamine 1-phosphate + CoA + H+ in the cytosol. Glucosamine-1-phosphate N-acetyltransferase (EC 2.3.1.157), encoded by WP_073360335.1.
- N-Acetyl-D-glucosamine 1-phosphate + H+ + UTP -> Diphosphate + UDP-N-acetyl-D-glucosamine in the cytosol. UDP-N-acetylglucosamine diphosphorylase (EC 2.7.7.23), encoded by WP_073360335.1.
- Phosphoenolpyruvate + UDP-N-acetyl-D-glucosamine -> Phosphate + UDP-N-acetyl-3-O-(1-carboxyvinyl)-D-glucosamine in the cytosol. UDP-N-acetylglucosamine 1-carboxyvinyltransferase (EC 2.5.1.7), encoded by WP_073363273.1.
- H+ + NADPH + UDP-N-acetyl-3-O-(1-carboxyvinyl)-D-glucosamine -> NADP+ + UDP-N-acetylmuramate in the cytosol. UDP-N-acetylenolpyruvoylglucosamine reductase (EC 1.3.1.98), encoded by WP_073363607.1.
- L-Alanine + ATP + UDP-N-acetylmuramate -> ADP + H+ + Phosphate + UDP-N-acetylmuramoyl-L-alanine in the cytosol. UDP-N-acetylmuramoyl-L-alanine synthetase (EC 6.3.2.8), encoded by WP_073361349.1 or WP_073363080.1.
- ATP + D-Glutamate + UDP-N-acetylmuramoyl-L-alanine -> ADP + H+ + Phosphate + UDP-N-acetylmuramoyl-L-alanyl-D-glutamate in the cytosol. UDP-N-acetylmuramoyl-L-alanyl-D-glutamate synthetase (EC 6.3.2.9), encoded by WP_073363075.1.
- Meso-2,6-Diaminoheptanedioate + ATP + UDP-N-acetylmuramoyl-L-alanyl-D-glutamate -> ADP + H+ + Phosphate + UDP-N-acetylmuramoyl-L-alanyl-D-gamma-glutamyl-meso-2,6-diaminopimelate in the cytosol. UDP-N-acetylmuramoyl-L-alanyl-D-glutamyl-meso-2,6-diaminopimelate synthetase (EC 6.3.2.13), encoded by WP_073363072.1.
- CTP + D-Glucose 1-phosphate + H+ <-> Diphosphate + CDP-glucose in the cytosol. Alpha-D-glucose cytidylyltransferase (EC 2.7.7.33), no gene assigned.
- CDP-glucose -> H2O + CDP-4-dehydro-6-deoxy-D-glucose in the cytosol. CDP glucose 4 6 dehydratase (EC 4.2.1.45), no gene assigned.
- H+ + NADH + CDP-4-dehydro-6-deoxy-D-glucose -> H2O + NAD+ + CDP-4-dehydro-3-6-dideoxy-D-glucose in the cytosol. CDP 4 dehydro 6 deoxyglucose reductase, no gene assigned.
- H+ + NADH + CDP-4-dehydro-3-6-dideoxy-D-glucose -> NAD+ + CDP-abequose in the cytosol. CDP abequose synthase, no gene assigned.
- CDP-abequose + Undecaprenyl diphosphate galactose-rhamnose-mannose -> CDP + H+ + Undecaprenyl diphosphate galactose-rhamnose-mannose-abequose in the cytosol. Abequosyl transferase, no gene assigned.
- Acetyl-CoA + Undecaprenyl diphosphate galactose-rhamnose-mannose-abequose -> CoA + Undecaprenyl diphosphate galactose-rhamnose-mannose-abequose-acetyl in the cytosol. O-antigen Acetyl-Transferase, no gene assigned.
- DTTP + D-Glucose 1-phosphate + H+ -> DTDPglucose + Diphosphate in the cytosol. Glucose-1-phosphate thymidylyltransferase (EC 2.7.7.24), encoded by WP_073360259.1.
- DTDPglucose -> DTDP-4-dehydro-6-deoxy-D-glucose + H2O in the cytosol. DTDPglucose 4,6-dehydratase (EC 4.2.1.46), encoded by WP_073361231.1 or WP_073362684.1 or WP_073364017.1 or WP_073364095.1.
- DTDP-4-dehydro-6-deoxy-D-glucose -> DTDP-4-dehydro-6-deoxy-L-mannose in the cytosol. DTDP-4-dehydrorhamnose 3,5-epimerase (EC 5.1.3.13), encoded by WP_073360261.1.
- DTDP-4-dehydro-6-deoxy-L-mannose + H+ + NADPH -> DTDP-L-rhamnose + NADP+ in the cytosol. DTDP-4-dehydrorhamnose reductase (EC 1.1.1.133), encoded by WP_073360263.1.
- DTDP-L-rhamnose + Undecaprenyl diphosphate galactose -> DTDP + H+ + Undecaprenyl diphosphate galactose-rhamnose in the cytosol. Rhamnosyl transferase, no gene assigned.
- GDP-D-mannose + Undecaprenyl diphosphate galactose-rhamnose -> GDP + H+ + Undecaprenyl diphosphate galactose-rhamnose-mannose in the cytosol. Mannosyl transferase, no gene assigned.
- D-Glucose 1-phosphate + H+ + UTP -> Diphosphate + UDPglucose in the cytosol. UTP-glucose-1-phosphate uridylyltransferase (irreversible) (EC 2.7.7.9), encoded by WP_073360335.1.
- H2O + 2 NAD+ + UDPglucose -> 3 H+ + 2 NADH + UDP-D-glucuronate in the cytosol. UDPglucose 6-dehydrogenase (EC 1.1.1.22), encoded by WP_073361235.1.
- D-Fructose 6-phosphate + L-Glutamine -> D-Glucosamine 6-phosphate + L-Glutamate in the cytosol. Glutamine-fructose-6-phosphate transaminase (EC 2.6.1.16), encoded by WP_073360691.1.
- D-Glucosamine 1-phosphate <-> D-Glucosamine 6-phosphate in the cytosol. Phosphoglucosamine mutase (EC 5.4.2.10), no gene assigned.
- D-Glutamate <-> L-Glutamate in the cytosol. Glutamate racemase (EC 5.1.1.3), encoded by WP_073363429.1.
- GDP + H+ + D-Mannose 1-phosphate -> GDP-D-mannose + Phosphate in the cytosol. Mannose-1-phosphate guanylyltransferase (GDP) (EC 2.7.7.22), encoded by WP_073361660.1.
- H2O + Undecaprenyl diphosphate -> H+ + Phosphate + Undecaprenyl phosphate in the cytosol. Undecaprenyl-diphosphatase, encoded by WP_073360848.1.
- 2 H+ + Undecaprenyl phosphate + UDPgalactose -> UMP + Undecaprenyl diphosphate galactose in the cytosol. Undecaprenol-phosphate galactosephosphotransferase, no gene assigned.
- H2O + Undecaprenyl diphosphate -> H+ + Phosphate + Undecaprenyl phosphate in the extracellular space. Undecaprenyl-diphosphatase (periplasm), encoded by WP_073360848.1.

Genes: WP_073362273.1, WP_073364682.1, WP_073361892.1, WP_073362061.1, WP_073363081.1, WP_073364746.1, WP_073362528.1, WP_073360346.1, WP_073360335.1, WP_073360259.1, WP_073360691.1, WP_073363429.1, WP_073361660.1, WP_073363073.1, WP_073360261.1, WP_073360263.1, WP_073361231.1, WP_073362684.1, WP_073364017.1, WP_073364095.1, WP_073363072.1, WP_073363273.1, WP_073363078.1, WP_073363075.1, WP_073361349.1, WP_073363080.1, WP_073363607.1, WP_073360848.1, WP_073361235.1, WP_073364102.1

Subsystem: Cell Envelope Biosynthesis